Ribosome 50S subunit in Secundilactobacillus malefermentans CBA3618

Genome GCF_008033155.1 (Bacilli); 32 of 33 orthologous groups present.

- RplA, Ribosomal protein L1 (COG0081): FGL90_RS07330 (WP_010620523.1, 229 aa)
- RplB, Ribosomal protein L2 (COG0090): FGL90_RS01800 (WP_010619592.1, 278 aa)
- RplC, Ribosomal protein L3 (COG0087): FGL90_RS01815 (WP_147656622.1, 211 aa)
- RplD, Ribosomal protein L4 (COG0088): FGL90_RS01810 (WP_010619590.1, 207 aa)
- RplE, Ribosomal protein L5 (COG0094): FGL90_RS01755 (WP_010619601.1, 180 aa)
- RplF, Ribosomal protein L6P/L9E (COG0097): FGL90_RS01740 (WP_147656618.1, 178 aa)
- RplI, Ribosomal protein L9 (COG0359): FGL90_RS04650 (WP_010619029.1, 150 aa)
- RplJ, Ribosomal protein L10 (COG0244): FGL90_RS07335 (WP_010620524.1, 168 aa)
- RplK, Ribosomal protein L11 (COG0080): FGL90_RS07325 (WP_010620522.1, 141 aa)
- RplL, Ribosomal protein L7/L12 (COG0222): FGL90_RS07340 (WP_147657552.1, 121 aa)
- RplM, Ribosomal protein L13 (COG0102): FGL90_RS01655 (WP_010619621.1, 147 aa)
- RplN, Ribosomal protein L14 (COG0093): FGL90_RS01765 (WP_010619599.1, 122 aa)
- RplO, Ribosomal protein L15 (COG0200): FGL90_RS01720 (WP_010619608.1, 145 aa)
- RplP, Ribosomal protein L16/L10AE (COG0197): FGL90_RS01780 (WP_010619596.1, 144 aa)
- RplQ, Ribosomal protein L17 (COG0203): FGL90_RS01680 (WP_010619616.1, 127 aa)
- RplR, Ribosomal protein L18 (COG0256): FGL90_RS01735 (WP_147656616.1, 118 aa)
- RplS, Ribosomal protein L19 (COG0335): FGL90_RS09615 (WP_010619857.1, 120 aa)
- RplT, Ribosomal protein L20 (COG0292): FGL90_RS00220 (WP_010619962.1, 118 aa)
- RplU, Ribosomal protein L21 (COG0261): FGL90_RS09915 (WP_010619916.1, 102 aa)
- RplV, Ribosomal protein L22 (COG0091): FGL90_RS01790 (WP_010619594.1, 115 aa)
- RplW, Ribosomal protein L23 (COG0089): FGL90_RS01805 (WP_010619591.1, 95 aa)
- RplX, Ribosomal protein L24 (COG0198): FGL90_RS01760 (WP_010619600.1, 102 aa)
- RpmA, Ribosomal protein L27 (COG0211): FGL90_RS09905 (WP_010619914.1, 98 aa)
- RpmB, Ribosomal protein L28 (COG0227): FGL90_RS09765 (WP_010619887.1, 61 aa)
- RpmC, Ribosomal protein L29 (COG0255): FGL90_RS01775 (WP_147656620.1, 64 aa)
- RpmD, Ribosomal protein L30/L7E (COG1841): FGL90_RS01725 (WP_010619607.1, 60 aa)
- RpmE, Ribosomal protein L31 (COG0254): FGL90_RS06905 (WP_010620769.1, 83 aa)
- RpmF, Ribosomal protein L32 (COG0333): FGL90_RS00170 (WP_010619952.1, 60 aa), FGL90_RS04525 (WP_010619053.1, 54 aa)
- RpmG, Ribosomal protein L33 (COG0267): FGL90_RS00055 (WP_010619931.1, 49 aa), FGL90_RS07310 (WP_010620519.1, 49 aa)
- RpmH, Ribosomal protein L34 (COG0230): FGL90_RS04705 (WP_010619018.1, 44 aa)
- RpmI, Ribosomal protein L35 (COG0291): FGL90_RS00225 (WP_010619963.1, 65 aa)
- RpmJ, Ribosomal protein L36 (COG0257): FGL90_RS01700 (WP_010619612.1, 39 aa)
Not found in this genome: RplY (COG1825)
